Gluconeogenesis in Cryptosporidium andersoni

Class: Carbohydrate biosynthesis. Proteins placed by automatic annotation (unreviewed entries).

Member: triose-phosphate isomerase (EC 5.3.1.1). Genes: cand_026390 (A0A1J4MA29)
  D-glyceraldehyde 3-phosphate = dihydroxyacetone phosphate [RHEA:18585]
